Cysteine and methionine metabolism - Pseudogulbenkiania sp. NH8B
KEGG pathway pse00270
Organism: Pseudogulbenkiania sp. NH8B (Prokaryotes > Bacteria > Betaproteobacteria > Pseudogulbenkiania)
Projected from a reference pathway through KEGG orthologs, so not all of it need apply to this organism.
Class: Metabolism > Amino acid metabolism

Cysteine and methionine are sulfur-containing amino acids. Cysteine is synthesized from serine through different pathways in different organism groups. In bacteria and plants, cysteine is converted from serine (via acetylserine) by transfer of hydrogen sulfide. In animals, methionine-derived homocysteine is used as sulfur source and its condensation product with serine (cystathionine) is converted to cysteine. Cysteine is metabolized to pyruvate in multiple routes. Methionine is an essential amino acid, which animals cannot synthesize. In bacteria and plants, methionine is synthesized from aspartate. S-Adenosylmethionine (SAM), synthesized from methionine and ATP, is a methyl group donor in many important transfer reactions including DNA methylation for regulation of gene expression. SAM may also be used to regenerate methionine in the methionine salvage pathway.

Methionine degradation (module M00035, complete in this genome):
(1) L-Methionine => S-Adenosyl-L-methionine. Orthophosphate + Diphosphate + S-Adenosyl-L-methionine <=> ATP + L-Methionine + H2O (R00177, EC 2.5.1.6). Catalysed by S-adenosylmethionine synthetase: NH8B_0632.
(2) S-Adenosyl-L-methionine => S-Adenosyl-L-homocysteine. S-Adenosyl-L-methionine + DNA cytosine <=> S-Adenosyl-L-homocysteine + 5-Methylcytosine in DNA (R04858, EC 2.1.1.37). Catalysed by DNA (cytosine-5)-methyltransferase 1: NH8B_0011, NH8B_0946, NH8B_1674, NH8B_2105.
(3) S-Adenosyl-L-homocysteine => L-Homocysteine. S-Adenosyl-L-homocysteine + H2O <=> Adenosine + L-Homocysteine (R00192, EC 3.13.2.1). Catalysed by adenosylhomocysteinase: NH8B_0633.
(4) L-Serine + L-Homocysteine => L-Cystathionine. L-Serine + L-Homocysteine <=> L-Cystathionine + H2O (R01290, EC 4.2.1.22). Catalysed by cystathionine beta-synthase: NH8B_0056.

Cysteine biosynthesis, serine => cysteine (module M00021, complete in this genome):
(1) L-Serine <=> O-Acetyl-L-serine. L-Serine + Acetyl-CoA <=> O-Acetyl-L-serine + CoA (R00586, EC 2.3.1.30). Catalysed by serine O-acetyltransferase: NH8B_0207.
(2) O-Acetyl-L-serine + Hydrogen sulfide => L-Cysteine. O-Acetyl-L-serine + Hydrogen sulfide <=> L-Cysteine + Acetate (R00897, EC 2.5.1.47). Catalysed by cysteine synthase: cysK (NH8B_0436), cysK (NH8B_3175).

Methionine biosynthesis, aspartate => homoserine => methionine (module M00017, partly present):
(1) L-Aspartate => 4-Phospho-L-aspartate. ATP + L-Aspartate <=> ADP + 4-Phospho-L-aspartate (R00480, EC 2.7.2.4). Catalysed by aspartate kinase: NH8B_3369.
(2) 4-Phospho-L-aspartate => L-Aspartate 4-semialdehyde. L-Aspartate 4-semialdehyde + Orthophosphate + NADP+ <=> 4-Phospho-L-aspartate + NADPH + H+ (R02291, EC 1.2.1.11). Catalysed by aspartate-semialdehyde dehydrogenase: NH8B_1494, NH8B_1495.
(3) L-Aspartate 4-semialdehyde <=> L-Homoserine. L-Homoserine + NAD+ <=> L-Aspartate 4-semialdehyde + NADH + H+ (R01773, EC 1.1.1.3). Catalysed by homoserine dehydrogenase: NH8B_3379, NH8B_3755. Alternatively: L-Homoserine + NADP+ <=> L-Aspartate 4-semialdehyde + NADPH + H+ (R01775, EC 1.1.1.3). Catalysed by homoserine dehydrogenase: NH8B_3379, NH8B_3755.
(4) L-Homoserine <=> O-Succinyl-L-homoserine. Succinyl-CoA + L-Homoserine <=> CoA + O-Succinyl-L-homoserine (R01777, EC 2.3.1.46). Catalysed by homoserine O-acetyltransferase/O-succinyltransferase: NH8B_3716.
(5) O-Succinyl-L-homoserine => L-Cystathionine. Reaction R03260. No gene is listed for this step.
(6) From the product of step 3: L-Homoserine => O-Phospho-L-homoserine. Reaction R01771. No gene is listed for this step.
(7) O-Phospho-L-homoserine => L-Cystathionine. Reaction R13363. No gene is listed for this step.
(8) L-Cystathionine => L-Homocysteine. L-Cystathionine + H2O <=> L-Homocysteine + Ammonia + Pyruvate (R01286, EC 4.4.1.13). Catalysed by cysteine-S-conjugate beta-lyase: NH8B_3570.
(9) L-Homocysteine => L-Methionine. 5-Methyltetrahydrofolate + L-Homocysteine <=> Tetrahydrofolate + L-Methionine (R00946, EC 2.1.1.13). Catalysed by 5-methyltetrahydrofolate--homocysteine methyltransferase: NH8B_0054. Alternatively: 5-Methyltetrahydropteroyltri-L-glutamate + L-Homocysteine <=> Tetrahydropteroyltri-L-glutamate + L-Methionine (R04405, EC 2.1.1.14). Catalysed by 5-methyltetrahydropteroyltriglutamate--homocysteine methyltransferase: NH8B_0796.

Further reactions:
S-Adenosylmethioninamine => 5'-Methylthioadenosine. S-Adenosylmethioninamine + Putrescine <=> 5'-Methylthioadenosine + Spermidine (R01920, EC 2.5.1.16). Catalysed by spermidine synthase: NH8B_0412.
5'-Methylthioadenosine => S-Methyl-5-thio-D-ribose 1-phosphate. 5'-Methylthioadenosine + Orthophosphate <=> Adenine + S-Methyl-5-thio-D-ribose 1-phosphate (R01402, EC 2.4.2.28). Catalysed by purine-nucleoside/S-methyl-5'-thioadenosine phosphorylase / adenosine deaminase: NH8B_1921.
4-Methylthio-2-oxobutanoic acid => L-Methionine. 4-Methylthio-2-oxobutanoic acid + L-Glutamate <=> L-Methionine + 2-Oxoglutarate (R07396, EC 2.6.1.57). Catalysed by aromatic-amino-acid transaminase: NH8B_1478, NH8B_2658.
L-Cystathionine <=> L-Cysteine. L-Cystathionine + H2O <=> L-Cysteine + Ammonia + 2-Oxobutanoate (R01001, EC 4.4.1.1). Catalysed by cystathionine gamma-lyase: NH8B_0055.
5'-Methylthioadenosine => 5'-S-Methyl-5'-thioinosine. 5'-Methylthioadenosine + H2O <=> 5'-S-Methyl-5'-thioinosine + Ammonia (R09660, EC 3.5.4.31). Catalysed by 5-methylthioadenosine/S-adenosylhomocysteine deaminase: NH8B_0937.
5'-S-Methyl-5'-thioinosine => S-Methyl-5-thio-D-ribose 1-phosphate. 5'-S-Methyl-5'-thioinosine + Orthophosphate <=> Hypoxanthine + S-Methyl-5-thio-D-ribose 1-phosphate (R09668, EC 2.4.2.44). Catalysed by 5'-methylthioinosine phosphorylase: NH8B_0479.
L-Homocysteine => L-Methionine. S-Methyl-L-methionine + L-Homocysteine <=> 2 L-Methionine (R11063, EC 2.1.1.10). Catalysed by homocysteine S-methyltransferase: NH8B_1552.
S-Inosyl-L-homocysteine => S-Adenosyl-L-homocysteine. S-Adenosyl-L-homocysteine + H2O <=> S-Inosyl-L-homocysteine + Ammonia (R00193, EC 3.5.4.28). Catalysed by 5-methylthioadenosine/S-adenosylhomocysteine deaminase: NH8B_0937.
L-Homoserine => O-Acetyl-L-homoserine. Acetyl-CoA + L-Homoserine <=> CoA + O-Acetyl-L-homoserine (R01776, EC 2.3.1.31). Catalysed by homoserine O-acetyltransferase/O-succinyltransferase: NH8B_3716.
2-Oxobutanoate <=> (S)-2-Aminobutanoate. (S)-2-Aminobutanoate + 2-Oxoglutarate <=> 2-Oxobutanoate + L-Glutamate (R10991, EC 2.6.1.42). Catalysed by branched-chain amino acid aminotransferase: ilvE (NH8B_1741).
(S)-2-Aminobutanoate => gamma-L-Glutamyl-L-2-aminobutyrate. ATP + L-Glutamate + (S)-2-Aminobutanoate <=> ADP + Orthophosphate + gamma-L-Glutamyl-L-2-aminobutyrate (R10993, EC 6.3.2.2). Catalysed by glutamate---cysteine ligase: gshA (NH8B_0275).
O-Succinyl-L-homoserine => L-Homocysteine. O-Succinyl-L-homoserine + Hydrogen sulfide <=> L-Homocysteine + Succinate (R01288, EC 2.5.1.-). Catalysed by O-succinylhomoserine sulfhydrylase: NH8B_2636.
L-Cysteine <=> Pyruvate. L-Cysteine + H2O <=> Hydrogen sulfide + Pyruvate + Ammonia (R00782, EC 4.4.1.1, 4.4.1.13, 4.4.1.28). Catalysed by cystathionine gamma-lyase: NH8B_0055; cysteine-S-conjugate beta-lyase: NH8B_3570; L-cysteine desulfidase: cysK.
Mercaptopyruvate => Pyruvate. Mercaptopyruvate + Thioredoxin <=> Hydrogen sulfide + Pyruvate + Thioredoxin disulfide (R03105, EC 2.8.1.2). Catalysed by thiosulfate/3-mercaptopyruvate sulfurtransferase: NH8B_0308.
L-Cystine => Thiocysteine. L-Cystine + H2O <=> Pyruvate + Ammonia + Thiocysteine (R02408, EC 4.4.1.1, 4.4.1.13). Catalysed by cystathionine gamma-lyase: NH8B_0055; cysteine-S-conjugate beta-lyase: NH8B_3570.
L-Serine => Dehydroalanine. L-Serine <=> Dehydroalanine + H2O (R00590, EC 4.3.1.17). Catalysed by L-serine dehydratase: NH8B_1343, NH8B_1411.
O-Phospho-L-serine <=> 3-Phosphonooxypyruvate. O-Phospho-L-serine + 2-Oxoglutarate <=> 3-Phosphonooxypyruvate + L-Glutamate (R04173, EC 2.6.1.52). Catalysed by phosphoserine aminotransferase: NH8B_2231, NH8B_4038.
3-Phosphonooxypyruvate <=> 3-Phospho-D-glycerate. 3-Phospho-D-glycerate + NAD+ <=> 3-Phosphonooxypyruvate + NADH + H+ (R01513, EC 1.1.1.95). Catalysed by D-3-phosphoglycerate dehydrogenase / 2-oxoglutarate reductase: NH8B_1504, NH8B_2506.
O-Phospho-L-serine => L-Cysteine. O-Phospho-L-serine + Hydrogen sulfide <=> L-Cysteine + Orthophosphate (R07274, EC 2.5.1.47). Catalysed by cysteine synthase: cysK.
O-Acetyl-L-serine => S-Sulfo-L-cysteine. O-Acetyl-L-serine + Thiosulfate <=> S-Sulfo-L-cysteine + Acetate (R03132, EC 2.5.1.144). Catalysed by S-sulfo-L-cysteine synthase (O-acetyl-L-serine-dependent): cysM (NH8B_3216).
L-Methionine S-oxide => L-Methionine. L-Methionine + Thioredoxin disulfide + H2O <=> L-Methionine S-oxide + Thioredoxin (R02025, EC 1.8.4.14). Catalysed by L-methionine (R)-S-oxide reductase: NH8B_2339, NH8B_3088.
(2R)-3-Sulfolactate <=> 3-Sulfopyruvate. (2R)-3-Sulfolactate + NAD+ <=> 3-Sulfopyruvate + NADH + H+ (R07136, EC 1.1.1.37). Catalysed by malate dehydrogenase: NH8B_1004.

Compounds on the reference map, across all species:
S-Adenosyl-L-methionine; S-Adenosyl-L-homocysteine; Pyruvate; L-Alanine; L-Aspartate; Glutathione; Sulfate; L-Serine; L-Methionine; Sulfite; L-Cysteine; 2-Oxobutanoate; L-Homocysteine; 5'-Methylthioadenosine; 3-Phospho-D-glycerate; L-Homoserine; Hydrogen sulfide; Methanethiol; L-Aspartate 4-semialdehyde; L-Cystine; L-Cysteate; 3-Sulfino-L-alanine; D-Cysteine; Mercaptopyruvate; O-Acetyl-L-serine; O-Phospho-L-serine; O-Acetyl-L-homoserine; O-Phospho-L-homoserine; O-Succinyl-L-homoserine; S-Adenosylmethioninamine; 4-Methylthio-2-oxobutanoic acid; 1-Aminocyclopropane-1-carboxylate; L-Homocystine; Thiocysteine; Dehydroalanine; L-Cystathionine; (S)-2-Aminobutanoate; L-Methionine S-oxide; 4-Phospho-L-aspartate; 5-Methylthio-D-ribose; N-Formylmethionine; 3-Phosphonooxypyruvate; S-Inosyl-L-homocysteine; S-Ribosyl-L-homocysteine; S-Methyl-5-thio-D-ribose 1-phosphate; S-Methyl-5-thio-D-ribulose 1-phosphate; Nicotianamine; Aminoacyl-L-methionine; S-Glutathionyl-L-cysteine; 3-Sulfinylpyruvate; 3-Sulfopyruvate; 3-Mercaptolactate; S-Sulfo-L-cysteine; Ethylene; 3-(Methylthio)propanoate; Sulfur dioxide; 1-Deoxy-D-xylulose 5-phosphate; HSO3-; (S)-3-Sulfolactate; (2R)-3-Sulfolactate; 1,2-Dihydroxy-5-(methylthio)pent-1-en-3-one; 2,3-Diketo-5-methylthiopentyl-1-phosphate; 2-Hydroxy-3-keto-5-methylthiopentenyl-1-phosphate; N-Acyl-L-homoserine lactone; 5'-S-Methyl-5'-thioinosine; gamma-L-Glutamyl-L-2-aminobutyrate; Ophthalmate; S-Methyl-1-thio-D-xylulose 5-phosphate

Modules complete in this genome:
Cysteine biosynthesis, serine => cysteine (M00021)
Methionine degradation (M00035)
Cysteine biosynthesis, homocysteine + serine => cysteine (M00338)

Related pathways:
Glycolysis / Gluconeogenesis; Alanine, aspartate and glutamate metabolism; Glycine, serine and threonine metabolism; Valine, leucine and isoleucine biosynthesis; Taurine and hypotaurine metabolism; Glutathione metabolism; Pyruvate metabolism; Propanoate metabolism; Pantothenate and CoA biosynthesis; Terpenoid backbone biosynthesis; Sulfur metabolism
